Valine, leucine and isoleucine degradation - Zonotrichia albicollis (white-throated sparrow)
KEGG pathway zab00280
Organism: Zonotrichia albicollis (white-throated sparrow) (Eukaryotes > Animals > Birds > Passeriformes)
Projected from a reference pathway through KEGG orthologs, so not all of it need apply to this organism.
Class: Metabolism > Amino acid metabolism

## Propanoyl-CoA metabolism, propanoyl-CoA => succinyl-CoA (module M00741, complete in this genome)
Step 1: Propanoyl-CoA => (S)-Methylmalonyl-CoA. ATP + Propanoyl-CoA + HCO3- <=> ADP + Orthophosphate + (S)-Methylmalonyl-CoA (R01859, EC 6.4.1.3). Catalysed by propionyl-CoA carboxylase alpha subunit: PCCA (102074830); propionyl-CoA carboxylase beta subunit: PCCB (102062602).
Step 2: (S)-Methylmalonyl-CoA <=> (R)-Methylmalonyl-CoA. (R)-Methylmalonyl-CoA <=> (S)-Methylmalonyl-CoA (R02765, EC 5.1.99.1). Catalysed by methylmalonyl-CoA/ethylmalonyl-CoA epimerase: MCEE (102060687).
Step 3: (R)-Methylmalonyl-CoA <=> Succinyl-CoA (R00833, EC 5.4.99.2). Catalysed by methylmalonyl-CoA mutase: MMUT (102065229).

## Leucine degradation, leucine => acetoacetate + acetyl-CoA (module M00036, partly present)
Step 1: L-Leucine <=> 4-Methyl-2-oxopentanoate. L-Leucine + 2-Oxoglutarate <=> 4-Methyl-2-oxopentanoate + L-Glutamate (R01090, EC 2.6.1.42). Catalysed by branched-chain amino acid aminotransferase: BCAT1 (102063036).
Step 2: 4-Methyl-2-oxopentanoate + Enzyme N6-(lipoyl)lysine => [Dihydrolipoyllysine-residue (2-methylpropanoyl)transferase] S-(3-methylbutanoyl)dihydrolipoyllysine. 4-Methyl-2-oxopentanoate + Thiamin diphosphate <=> 3-Methyl-1-hydroxybutyl-ThPP + CO2 (R07601, EC 1.2.4.4). Catalysed by 2-oxoisovalerate dehydrogenase E1 component subunit beta: BCKDHB (102069159). Then: 3-Methyl-1-hydroxybutyl-ThPP + Enzyme N6-(lipoyl)lysine <=> [Dihydrolipoyllysine-residue (2-methylpropanoyl)transferase] S-(3-methylbutanoyl)dihydrolipoyllysine + Thiamin diphosphate (R07602, EC 1.2.4.4). Catalysed by 2-oxoisovalerate dehydrogenase E1 component subunit beta: BCKDHB.
Step 3: [Dihydrolipoyllysine-residue (2-methylpropanoyl)transferase] S-(3-methylbutanoyl)dihydrolipoyllysine => 3-Methylbutanoyl-CoA + Enzyme N6-(dihydrolipoyl)lysine. 3-Methylbutanoyl-CoA + Enzyme N6-(dihydrolipoyl)lysine <=> CoA + [Dihydrolipoyllysine-residue (2-methylpropanoyl)transferase] S-(3-methylbutanoyl)dihydrolipoyllysine (R04097, EC 2.3.1.168). Catalysed by 2-oxoisovalerate dehydrogenase E2 component (dihydrolipoyl transacylase): DBT (102068251).
Step 4: Enzyme N6-(dihydrolipoyl)lysine => Enzyme N6-(lipoyl)lysine. Enzyme N6-(dihydrolipoyl)lysine + NAD+ <=> Enzyme N6-(lipoyl)lysine + NADH + H+ (R07618, EC 1.8.1.4). Catalysed by dihydrolipoyl dehydrogenase: DLD (102071694).
Step 5: From the product of step 3: 3-Methylbutanoyl-CoA => 3-Methylcrotonyl-CoA. 3-Methylbutanoyl-CoA + FAD <=> 3-Methylcrotonyl-CoA + FADH2 (R04095, EC 1.3.8.4, 1.3.8.7). Catalysed by acyl-CoA dehydrogenase: ACADM (102065488); isovaleryl-CoA dehydrogenase: IVD (102070490).
Step 6: 3-Methylcrotonyl-CoA => 3-Methylglutaconyl-CoA. ATP + 3-Methylcrotonyl-CoA + HCO3- <=> ADP + Orthophosphate + 3-Methylglutaconyl-CoA (R04138, EC 6.4.1.4). Catalysed by 3-methylcrotonyl-CoA carboxylase alpha subunit: MCCC1 (102063653); 3-methylcrotonyl-CoA carboxylase beta subunit: 102064720, MCCC2 (102061852).
Step 7: 3-Methylglutaconyl-CoA <=> (S)-3-Hydroxy-3-methylglutaryl-CoA. (S)-3-Hydroxy-3-methylglutaryl-CoA <=> 3-Methylglutaconyl-CoA + H2O (R02085, EC 4.2.1.18). Catalysed by methylglutaconyl-CoA hydratase: AUH (102066899).
Step 8: (S)-3-Hydroxy-3-methylglutaryl-CoA => Acetoacetate. (S)-3-Hydroxy-3-methylglutaryl-CoA <=> Acetyl-CoA + Acetoacetate (R01360, EC 4.1.3.4). Catalysed by hydroxymethylglutaryl-CoA lyase: HMGCLL1 (102069581), HMGCL (102070489).

## Further reactions
3-Methyl-2-oxobutanoic acid + Thiamin diphosphate => 2-Methyl-1-hydroxypropyl-ThPP. 3-Methyl-2-oxobutanoic acid + Thiamin diphosphate <=> 2-Methyl-1-hydroxypropyl-ThPP + CO2 (R07599, EC 1.2.4.4). Catalysed by 2-oxoisovalerate dehydrogenase E1 component subunit beta: BCKDHB.
2-Methyl-1-hydroxypropyl-ThPP + Enzyme N6-(lipoyl)lysine <=> [Dihydrolipoyllysine-residue (2-methylpropanoyl)transferase] S-(2-methylpropanoyl)dihydrolipoyllysine + Thiamin diphosphate (R07600, EC 1.2.4.4). Catalysed by 2-oxoisovalerate dehydrogenase E1 component subunit beta: BCKDHB.
(S)-3-Methyl-2-oxopentanoic acid + Thiamin diphosphate => 2-Methyl-1-hydroxybutyl-ThPP. (S)-3-Methyl-2-oxopentanoic acid + Thiamin diphosphate <=> 2-Methyl-1-hydroxybutyl-ThPP + CO2 (R07603, EC 1.2.4.4). Catalysed by 2-oxoisovalerate dehydrogenase E1 component subunit beta: BCKDHB.
Enzyme N6-(lipoyl)lysine + 2-Methyl-1-hydroxybutyl-ThPP => [Dihydrolipoyllysine-residue (2-methylpropanoyl)transferase] S-(2-methylbutanoyl)dihydrolipoyllysine + Thiamin diphosphate. 2-Methyl-1-hydroxybutyl-ThPP + Enzyme N6-(lipoyl)lysine <=> [Dihydrolipoyllysine-residue (2-methylpropanoyl)transferase] S-(2-methylbutanoyl)dihydrolipoyllysine + Thiamin diphosphate (R07604, EC 1.2.4.4). Catalysed by 2-oxoisovalerate dehydrogenase E1 component subunit beta: BCKDHB.
[Dihydrolipoyllysine-residue (2-methylpropanoyl)transferase] S-(2-methylbutanoyl)dihydrolipoyllysine => (S)-2-Methylbutanoyl-CoA + Enzyme N6-(dihydrolipoyl)lysine. (S)-2-Methylbutanoyl-CoA + Enzyme N6-(dihydrolipoyl)lysine <=> CoA + [Dihydrolipoyllysine-residue (2-methylpropanoyl)transferase] S-(2-methylbutanoyl)dihydrolipoyllysine (R03174, EC 2.3.1.168). Catalysed by 2-oxoisovalerate dehydrogenase E2 component (dihydrolipoyl transacylase): DBT.
(S)-2-Methylbutanoyl-CoA => 2-Methylbut-2-enoyl-CoA. (S)-2-Methylbutanoyl-CoA + Acceptor <=> 2-Methylbut-2-enoyl-CoA + Reduced acceptor (R03172, EC 1.3.8.1, 1.3.8.5, 1.3.8.7). Catalysed by butyryl-CoA dehydrogenase: ACADS (102067152); acyl-CoA dehydrogenase: ACADM; short-chain 2-methylacyl-CoA dehydrogenase: ACADSB (102061915).
2-Methylbut-2-enoyl-CoA => (2S,3S)-3-Hydroxy-2-methylbutanoyl-CoA. (2S,3S)-3-Hydroxy-2-methylbutanoyl-CoA <=> 2-Methylbut-2-enoyl-CoA + H2O (R04204, EC 4.2.1.17). Catalysed by enoyl-CoA hydratase: ECHS1 (102072449); enoyl-CoA hydratase / 3-hydroxyacyl-CoA dehydrogenase / 3,2-trans-enoyl-CoA isomerase: EHHADH (102060514); enoyl-CoA hydratase / long-chain 3-hydroxyacyl-CoA dehydrogenase: HADHA (102070146).
(2S,3S)-3-Hydroxy-2-methylbutanoyl-CoA <=> 2-Methylacetoacetyl-CoA. (2S,3S)-3-Hydroxy-2-methylbutanoyl-CoA + NAD+ <=> 2-Methylacetoacetyl-CoA + NADH + H+ (R04203, EC 1.1.1.35). Catalysed by 3-hydroxyacyl-CoA dehydrogenase: HADH (102067248); enoyl-CoA hydratase / 3-hydroxyacyl-CoA dehydrogenase / 3,2-trans-enoyl-CoA isomerase: EHHADH.
2-Methylacetoacetyl-CoA => Propanoyl-CoA + Acetyl-CoA. Propanoyl-CoA + Acetyl-CoA <=> CoA + 2-Methylacetoacetyl-CoA (R00927, EC 2.3.1.16). Catalysed by acetyl-CoA acyltransferase 2: ACAA2 (102063959); acetyl-CoA acyltransferase: HADHB (102070868); acetyl-CoA acyltransferase 1: ACAA1 (102068763).
Acetyl-CoA <=> Acetoacetyl-CoA. 2 Acetyl-CoA <=> CoA + Acetoacetyl-CoA (R00238, EC 2.3.1.16, 2.3.1.9). Catalysed by acetyl-CoA C-acetyltransferase: ACAT2 (102062706), ACAT1 (102064850); acetyl-CoA acyltransferase 2: ACAA2; acetyl-CoA acyltransferase: HADHB; acetyl-CoA acyltransferase 1: ACAA1.
Acetyl-CoA + Acetoacetyl-CoA => (S)-3-Hydroxy-3-methylglutaryl-CoA. (S)-3-Hydroxy-3-methylglutaryl-CoA + CoA <=> Acetyl-CoA + H2O + Acetoacetyl-CoA (R01978, EC 2.3.3.10). Catalysed by hydroxymethylglutaryl-CoA synthase: HMGCS1 (102074904), HMGCS2 (102072611).
[Dihydrolipoyllysine-residue (2-methylpropanoyl)transferase] S-(2-methylpropanoyl)dihydrolipoyllysine => 2-Methylpropanoyl-CoA + Enzyme N6-(dihydrolipoyl)lysine. 2-Methylpropanoyl-CoA + Enzyme N6-(dihydrolipoyl)lysine <=> CoA + [Dihydrolipoyllysine-residue (2-methylpropanoyl)transferase] S-(2-methylpropanoyl)dihydrolipoyllysine (R02662, EC 2.3.1.168). Catalysed by 2-oxoisovalerate dehydrogenase E2 component (dihydrolipoyl transacylase): DBT.
2-Methylpropanoyl-CoA => 2-Methylprop-2-enoyl-CoA. 2-Methylpropanoyl-CoA + Acceptor <=> 2-Methylprop-2-enoyl-CoA + Reduced acceptor (R02661, EC 1.3.8.1, 1.3.8.5, 1.3.8.7, 1.3.99.-). Catalysed by butyryl-CoA dehydrogenase: ACADS; acyl-CoA dehydrogenase: ACADM; short-chain 2-methylacyl-CoA dehydrogenase: ACADSB; isobutyryl-CoA dehydrogenase: ACAD8 (102061225).
2-Methylprop-2-enoyl-CoA => (S)-3-Hydroxyisobutyryl-CoA. 2-Methylprop-2-enoyl-CoA + H2O <=> (S)-3-Hydroxyisobutyryl-CoA (R04224, EC 4.2.1.17). Catalysed by enoyl-CoA hydratase: ECHS1; enoyl-CoA hydratase / 3-hydroxyacyl-CoA dehydrogenase / 3,2-trans-enoyl-CoA isomerase: EHHADH; enoyl-CoA hydratase / long-chain 3-hydroxyacyl-CoA dehydrogenase: HADHA.
(S)-3-Hydroxyisobutyryl-CoA => (S)-3-Hydroxyisobutyrate. (S)-3-Hydroxyisobutyryl-CoA + H2O <=> CoA + (S)-3-Hydroxyisobutyrate (R05064, EC 3.1.2.4). Catalysed by 3-hydroxyisobutyryl-CoA hydrolase: HIBCH (102063417).
(S)-3-Hydroxyisobutyrate <=> (S)-Methylmalonate semialdehyde. (S)-3-Hydroxyisobutyrate + NAD+ <=> (S)-Methylmalonate semialdehyde + NADH + H+ (R05066, EC 1.1.1.31). Catalysed by 3-hydroxyisobutyrate dehydrogenase: HIBADH (102073166).
(S)-Methylmalonate semialdehyde => Methylmalonate. (S)-Methylmalonate semialdehyde + NAD+ + H2O <=> Methylmalonate + NADH + H+ (R03869, EC 1.2.1.3). Catalysed by aldehyde dehydrogenase (NAD+): 102061910, ALDH2 (102073427), 102074172; aldehyde dehydrogenase family 9 member A1: ALDH9A1 (102074492); aldehyde dehydrogenase family 7 member A1: ALDH7A1 (102066920).
Methylmalonate => (R)-Methylmalonyl-CoA. Methylmalonate + CoA + ATP <=> (R)-Methylmalonyl-CoA + AMP + Diphosphate (R03383, EC 6.2.1.-). Catalysed by malonyl-CoA/methylmalonyl-CoA synthetase: ACSF3 (102065548).
(S)-Methylmalonate semialdehyde => Methylmalonate. Methylmalonate + Hydrogen peroxide <=> (S)-Methylmalonate semialdehyde + Oxygen + H2O (R03871, EC 1.2.3.1). Catalysed by aldehyde oxidase: AOX1 (102060431).
3-Methylcrotonyl-CoA <=> 3-Hydroxyisovaleryl-CoA. 3-Hydroxyisovaleryl-CoA <=> 3-Methylcrotonyl-CoA + H2O (R04137, EC 4.2.1.17). Catalysed by enoyl-CoA hydratase: ECHS1; enoyl-CoA hydratase / 3-hydroxyacyl-CoA dehydrogenase / 3,2-trans-enoyl-CoA isomerase: EHHADH; enoyl-CoA hydratase / long-chain 3-hydroxyacyl-CoA dehydrogenase: HADHA.
Acetoacetate <=> Acetoacetyl-CoA. Succinyl-CoA + Acetoacetate <=> Succinate + Acetoacetyl-CoA (R00410, EC 2.8.3.5). Catalysed by 3-oxoacid CoA-transferase: OXCT1 (102068336).
Acetoacetate => Acetoacetyl-CoA. ATP + Acetoacetate + CoA <=> AMP + Diphosphate + Acetoacetyl-CoA (R01357, EC 6.2.1.16). Catalysed by acetoacetyl-CoA synthetase: AACS (102074610).
L-Valine <=> 3-Methyl-2-oxobutanoic acid. L-Valine + 2-Oxoglutarate <=> 3-Methyl-2-oxobutanoic acid + L-Glutamate (R01214, EC 2.6.1.42). Catalysed by branched-chain amino acid aminotransferase: BCAT1.
(R)-3-Amino-2-methylpropanoate <=> 2-Methyl-3-oxopropanoate. (R)-3-Amino-2-methylpropanoate + Pyruvate <=> 2-Methyl-3-oxopropanoate + L-Alanine (R02050, EC 2.6.1.40). Catalysed by alanine-glyoxylate transaminase / (R)-3-amino-2-methylpropionate-pyruvate transaminase: AGXT2 (102070123).
2-Methyl-3-oxopropanoate => Propanoyl-CoA. 2-Methyl-3-oxopropanoate + CoA + NAD+ <=> Propanoyl-CoA + CO2 + NADH + H+ (R00922, EC 1.2.1.27). Catalysed by malonate-semialdehyde dehydrogenase (acetylating) / methylmalonate-semialdehyde dehydrogenase: ALDH6A1 (102070929).
L-Isoleucine => (S)-3-Methyl-2-oxopentanoic acid. L-Isoleucine + H2O + Oxygen <=> (S)-3-Methyl-2-oxopentanoic acid + Ammonia + Hydrogen peroxide (R02197, EC 1.4.3.2). Catalysed by L-amino-acid oxidase: IL4I1 (106630234).
L-Isoleucine <=> (S)-3-Methyl-2-oxopentanoic acid. L-Isoleucine + 2-Oxoglutarate <=> (S)-3-Methyl-2-oxopentanoic acid + L-Glutamate (R02199, EC 2.6.1.42). Catalysed by branched-chain amino acid aminotransferase: BCAT1.
L-3-Aminoisobutanoate <=> (S)-Methylmalonate semialdehyde. L-3-Aminoisobutanoate + 2-Oxoglutarate <=> (S)-Methylmalonate semialdehyde + L-Glutamate (R04188, EC 2.6.1.22). Catalysed by 4-aminobutyrate aminotransferase / (S)-3-amino-2-methylpropionate transaminase: ABAT (102074832).

## Modules complete in this genome
Propanoyl-CoA metabolism, propanoyl-CoA => succinyl-CoA (M00741)
